Homologous recombination - Stenotrophomonas pavanii
KEGG pathway spaq03440
Organism: Stenotrophomonas pavanii (Prokaryotes > Bacteria > other Gammaproteobacteria > Stenotrophomonas)
Genes are placed on KEGG's reference pathway by orthology. The organism may not use every step.
Only part of this genome's gene assignments is listed here.
Class: Genetic Information Processing > Replication and repair

Homologous recombination (HR) is essential for the accurate repair of DNA double-strand breaks (DSBs), potentially lethal lesions. HR takes place in the late S-G2 phase of the cell cycle and involves the generation of a single-stranded region of DNA, followed by strand invasion, formation of a Holliday junction, DNA synthesis using the intact strand as a template, branch migration and resolution. It is investigated that RecA/Rad51 family proteins play a central role. The breast cancer susceptibility protein Brca2 and the RecQ helicase BLM (Bloom syndrome mutated) are tumor suppressors that maintain genome integrity, at least in part, through HR.

[Genes]
* pnp (STNY_R29910): polyribonucleotide nucleotidyltransferase [K00962; EC 2.7.7.8]
* ruvC (STNY_R33440): crossover junction endodeoxyribonuclease RuvC [K01159; EC 3.1.21.10]
* polA (STNY_R41260): DNA polymerase I [K02335; EC 2.7.7.7]
* dnaE (STNY_R13710): DNA polymerase III subunit alpha [K02337; EC 2.7.7.7]
* dnaN (STNY_R00020): DNA polymerase III subunit beta [K02338; EC 2.7.7.7]
* STNY_R06010: DNA polymerase III subunit chi [K02339; EC 2.7.7.7]
* STNY_R30860: DNA polymerase III subunit delta [K02340; EC 2.7.7.7]
* STNY_R10030: DNA polymerase III subunit delta' [K02341; EC 2.7.7.7]
* dnaQ (STNY_R09700): DNA polymerase III subunit epsilon [K02342; EC 2.7.7.7]
* dnaQ (STNY_R41390): DNA polymerase III subunit epsilon [K02342; EC 2.7.7.7]
* STNY_R09820: DNA polymerase III subunit gamma/tau [K02343; EC 2.7.7.7]
* STNY_R11500: single-stranded DNA-binding protein [K03111]
* ruvA (STNY_R33430): Holliday junction branch migration protein RuvA [K03550]
* ruvB (STNY_R33410): Holliday junction branch migration DNA helicase RuvB [K03551; EC 5.6.2.4]
* recA (STNY_R15980): recombinase RecA [K03553]
* recX (STNY_R15990): recombination regulator RecX [K03565]
* recD (STNY_R42030): exodeoxyribonuclease V subunit alpha [K03581; EC 3.1.11.5]
* recB (STNY_R42040): exodeoxyribonuclease V subunit beta [K03582; EC 3.1.11.5]
* recC (STNY_R42050): exodeoxyribonuclease V subunit gamma [K03583; EC 3.1.11.5]
* recO (STNY_R31460): DNA repair protein RecO [K03584]
* recF (STNY_R00030): DNA replication/repair protein RecF [K03629]
* recN (STNY_R17090): DNA repair protein RecN [K03631]
* recQ (STNY_R32730): DNA helicase RecQ [K03654; EC 5.6.2.4]
* recG (STNY_R34690): ATP-dependent DNA helicase RecG [K03655; EC 5.6.2.4]
* STNY_R21350: AAA family ATPase [K03657; EC 5.6.2.4]
* uvrD (STNY_R41310): DNA helicase II [K03657; EC 5.6.2.4]
* STNY_R38040: primosomal protein N' [K04066; EC 5.6.2.4]
* recR (STNY_R09840): recombination protein RecR [K06187]
* recJ (STNY_R19190): single-stranded-DNA-specific exonuclease RecJ [K07462; EC 3.1.-.-]
